Organism: Sulfurivirga caldicuralii. Proteins placed by automatic annotation (unreviewed entries).

Member: anhydro-N-acetylmuramic acid kinase (EC 2.7.1.170). Genes: anmK (SAMN05443662_1396, A0A1N6GLE4)
  1,6-anhydro-N-acetyl-beta-muramate + ATP + H2O = N-acetyl-D-muramate 6-phosphate + ADP + H(+) [RHEA:24952]
Member: UDP-N-acetylmuramate L-alanyl-gamma-D-glutamyl-meso-2,6-diaminoheptanedioate ligase (EC 6.3.2.45). Genes: mpl (SAMN05443662_0813, A0A1N6EX66)
  UDP-N-acetyl-alpha-D-muramate + L-alanyl-gamma-D-glutamyl-meso-2,6-diaminopimelate + ATP = UDP-N-acetyl-alpha-D-muramoyl-L-alanyl-gamma-D-glutamyl-meso-2,6-diaminopimelate + ADP + phosphate + H(+) [RHEA:29563]
Other members. Genes: nagZ (SAMN05443662_0865, A0A1N6F0X5)

Pathway: peptidoglycan recycling (cell wall biogenesis) in Sulfurivirga caldicuralii.
